Pathway: Motor proteins - Puntigrus tetrazona (Sumatra barb)
KEGG pathway ptet04814
Organism: Puntigrus tetrazona (Sumatra barb) (Eukaryotes > Animals > Fishes > Cypriniformes)
The steps and any description are KEGG's general ones. This genome's genes are matched to them by orthology.
Class: Cellular Processes > Cell motility

## Genes
* dctn1a (122348143): LOW QUALITY PROTEIN: dynactin subunit 1a [K04648]
* dctn1b (122356592): dynactin subunit 1 isoform X1 [K04648]
* actb2 (122334390): actin, cytoplasmic 2 [K05692]
* actb1 (122347056): actin, cytoplasmic 1 [K05692]
* myl1 (122351430): myosin light chain 1 [K05738]
* tnnc1a (122328533): troponin C, slow skeletal and cardiac muscles [K05865]
* tnnc1b (122328806): troponin C, slow skeletal and cardiac muscles [K05865]
* 122328643: tubulin alpha-1A chain [K07374]
* 122328644: tubulin alpha-1B chain [K07374]
* 122328645: tubulin alpha-1C chain-like isoform X1 [K07374]
* tuba7l (122333754): tubulin, alpha 7 like [K07374]
* tuba8l2 (122345986): tubulin, alpha 8 like 2 [K07374]
* tuba8l4 (122347343): tubulin, alpha 8 like 4 [K07374]
* tuba5 (122350646): tubulin alpha 5 [K07374]
* tuba8l3 (122351230): tubulin, alpha 8 like 3 [K07374]
* 122352131: tubulin alpha-1D chain-like isoform X1 [K07374]
* 122354125: tubulin alpha-1A chain-like [K07374]
* tuba4l (122357121): LOW QUALITY PROTEIN: tubulin, alpha 4 like [K07374]
* tubb6 (122329443): tubulin, beta 6 class V [K07375]
* tubb4bl (122341484): tubulin beta-4B chain [K07375]
* tubb4ba (122346203): beta-tubulin family protein [K07375]
* tubb1 (122346691): tubulin beta-1 chain [K07375]
* tubb2b (122350461): tubulin beta-2b chain [K07375]
* tubb4bb (122358262): tubulin beta-4b chain [K07375]
* tubb2 (122359894): tubulin beta-2A chain [K07375]
* tubb5 (122361062): tubulin beta-5 chain isoform X1 [K07375]
* myo3a (122329470): myosin-IIIa isoform X1 [K08834; EC 2.7.11.1]
* 122332329: myosin-IIIb-like isoform X1 [K08834; EC 2.7.11.1]
* myl2a (122344699): myosin regulatory light chain 2 [K10351]
* myl2b (122351012): myosin regulatory light chain 2 [K10351]
* 122341490: myosin heavy chain 9/10/11/14 [K10352]
* myh11a (122346540): myosin heavy chain 9/10/11/14 [K10352]
* myh10 (122346735): myosin heavy chain 9/10/11/14 [K10352]
* myh9a (122346736): myosin heavy chain 9/10/11/14 [K10352]
* myo1g (122323840): unconventional myosin-Ig isoform X1 [K10356]
* myo1ha (122344979): unconventional myosin-Ih [K10356]
* myo1ca (122345581): unconventional myosin-Ic isoform X1 [K10356]
* myo1hb (122345586): unconventional myosin-Ih isoform X1 [K10356]
* myo1ea (122348311): unconventional myosin-Ie isoform X1 [K10356]
* myo1f (122350654): unconventional myosin-If isoform X1 [K10356]
* myo1b (122351908): unconventional myosin-Ib isoform X1 [K10356]
* myo1d (122355677): unconventional myosin-Id [K10356]
* myo1cb (122358788): myosin Ic, paralog b isoform X1 [K10356]
* myo1eb (122360181): myosin IEb isoform X1 [K10356]
* myo5b (122326412): unconventional myosin-Vb isoform X1 [K10357]
* si:dkey-110c1.10 (122327707): unconventional myosin-Vb [K10357]
* myo5ab (122330546): unconventional myosin-Va isoform X1 [K10357]
* myo5c (122330620): unconventional myosin-Vc [K10357]
* 122363015: LOW QUALITY PROTEIN: unconventional myosin-Va-like [K10357]
* myo6a (122324649): myosin VI [K10358]
* myo6b (122362298): myosin VI [K10358]
* myo7ab (122326983): unconventional myosin-VIIa [K10359]
* 122342379: LOW QUALITY PROTEIN: unconventional myosin-VIIa-like [K10359]
* myo9bl (122327293): myosin IX [K10360]
* myo9aa (122348950): myosin IX [K10360]
* myo9b (122355654): myosin IX [K10360]
* myo15aa (122331470): myosin XV [K10361]
* myo15ab (122342448): myosin XV [K10361]
* 122355340: myosin XV [K10361]
* 122358500: LOW QUALITY PROTEIN: unconventional myosin-XVIIIa-like [K10362]
* capza1a (122347328): F-actin-capping protein subunit alpha [K10364]
* capza1b (122350308): F-actin-capping protein subunit alpha [K10364]
* capzb (122327979): F-actin-capping protein subunit beta [K10365]
* tnni1a (122329228): troponin I, slow skeletal muscle [K10371]
* 122331192: troponin I, slow skeletal muscle [K10371]
* 122331193: troponin I, slow skeletal muscle [K10371]
* tnni4b.2 (122331194): troponin I, slow skeletal muscle [K10371]
* tnni4b.1 (122331196): troponin I, slow skeletal muscle [K10371]
* tnni4a (122342222): troponin I, slow skeletal muscle [K10371]
* tnni1d (122342726): troponin I, slow skeletal muscle [K10371]
* tnni1b (122347361): troponin I, slow skeletal muscle [K10371]
* tnni1c (122362872): troponin I, slow skeletal muscle [K10371]
* tnnt1 (122341805): troponin T, slow skeletal muscle [K10372]
* tpm3 (122323465): tropomyosin 1 [K10373]
* tpm1 (122330482): tropomyosin 1 [K10373]
* tpma (122348810): tropomyosin 1 [K10373]
* tpm2 (122352778): tropomyosin 2 [K10374]
* tpm4a (122328219): tropomyosin 4 [K10375]
* tpm4b (122335597): tropomyosin 4 [K10375]
* tubg1 (122341306): LOW QUALITY PROTEIN: tubulin gamma-1 chain [K10389]
* 122342013: LOW QUALITY PROTEIN: tubulin gamma-1 chain-like [K10389]
* tubd1 (122358403): tubulin delta chain [K10390]
* tube1 (122325462): tubulin epsilon chain [K10391]
* kif1ca (122324871): kinesin family member 1 [K10392]
* kif1b (122328514): kinesin family member 1 [K10392]
* si:ch73-375g18.1 (122334619): kinesin family member 1 [K10392]
* kif1aa (122346652): kinesin family member 1 [K10392]
* kif1ab (122362548): kinesin family member 1 [K10392]
* 122333791: LOW QUALITY PROTEIN: kinesin-like protein KIF2A [K10393]
* kif2a (122350640): kinesin-like protein KIF2A isoform X1 [K10393]
* kif2c (122355934): kinesin-like protein KIF2C isoform X1 [K10393]
* kif3a (122357733): kinesin-like protein KIF3A [K10394]
* kif4 (122326847): kinesin family member 4 [K10395]
* kif5ab (122334359): kinesin family member 5 (plus-end-directed kinesin ATPase) [K10396; EC 5.6.1.3]
* 122340433: kinesin family member 5 (plus-end-directed kinesin ATPase) [K10396; EC 5.6.1.3]
* kif5c (122352084): kinesin family member 5 (plus-end-directed kinesin ATPase) [K10396; EC 5.6.1.3]
* kif5bb (122355510): kinesin family member 5 (plus-end-directed kinesin ATPase) [K10396; EC 5.6.1.3]
* kif5ba (122360162): kinesin family member 5 (plus-end-directed kinesin ATPase) [K10396; EC 5.6.1.3]
* 122334898: LOW QUALITY PROTEIN: kinesin-like protein KIF6 [K10397]
* 122361878: LOW QUALITY PROTEIN: kinesin-like protein KIF11-B [K10398]
* kif11 (122362399): kinesin-like protein KIF11 [K10398]
* kif15 (122330780): kinesin family member 15 [K10400]
* kif18a (122348070): kinesin family member 18A [K10401]
* kif20a (122326481): kinesin-like protein KIF20A [K10402]
* zgc:56231 (122349627): kinesin-like protein KIF20A [K10402]
* kif20bb (122355056): kinesin-like protein KIF20B isoform X1 [K10402]
* kif20ba (122362316): kinesin-like protein KIF20B isoform X1 [K10402]
* kif22 (122355555): kinesin family member 22 [K10403]
* kifc1 (122335288): LOW QUALITY PROTEIN: kinesin-like protein KIFC1 [K10405; EC 5.6.1.4]
* 122342454: LOW QUALITY PROTEIN: carboxy-terminal kinesin 2-like [K10405; EC 5.6.1.4]
* si:ch211-257p13.3 (122360923): kinesin family member C2/C3 [K10406]
* 122362747: kinesin family member C2/C3 [K10406]
* kifc3 (122362886): kinesin family member C2/C3 [K10406]
* klc4 (122327613): kinesin light chain 4 isoform X1 [K10407]
* 122348813: kinesin light chain 2-like [K10407]
* klc1b (122356573): kinesin light chain 1b isoform X1 [K10407]
* klc1a (122356671): kinesin light chain 1 isoform X1 [K10407]
* 122357058: kinesin light chain 1-like [K10407]
* klc3 (122359502): kinesin light chain 3 isoform X1 [K10407]
* dnah12 (122328538): dynein axonemal heavy chain 12 [K10408]
* dnah3 (122329663): dynein axonemal heavy chain 3 [K10408]
* dnah5l (122329924): dynein axonemal heavy chain 5 [K10408]
* dnah9 (122332641): LOW QUALITY PROTEIN: dynein heavy chain 9, axonemal [K10408]
* dnah10 (122346091): dynein axonemal heavy chain 10 [K10408]
* dnah9l (122346975): dynein axonemal heavy chain 11 [K10408]
* 122347919: LOW QUALITY PROTEIN: dynein axonemal heavy chain 2-like [K10408]
* 122347930: dynein axonemal heavy chain 6-like [K10408]
* dnah6 (122348529): dynein axonemal heavy chain 6 [K10408]
* dnah7 (122351687): dynein axonemal heavy chain 7 [K10408]
* dnah1 (122353600): dynein axonemal heavy chain 1 [K10408]
* dnah5 (122360807): LOW QUALITY PROTEIN: dynein axonemal heavy chain 5 [K10408]
* si:dkey-233k19.3 (122360824): dynein axonemal heavy chain 11 [K10408]
* 122326143: LOW QUALITY PROTEIN: dynein axonemal intermediate chain 1-like [K10409]
* 122326699: dynein axonemal intermediate chain 1-like [K10409]
* dnali1 (122360712): axonemal dynein light intermediate polypeptide 1 [K10410]
* dnal1 (122361871): dynein axonemal light chain 1 isoform X1 [K10411]
* dnal4b (122327146): dynein, axonemal, light chain 4b [K10412]
* dnal4a (122341918): dynein, axonemal, light chain 4a [K10412]
* dync1h1 (122334452): cytoplasmic dynein 1 heavy chain 1 isoform X1 [K10413]
* dync2h1 (122358998): cytoplasmic dynein 2 heavy chain 1 isoform X1 [K10414]
* dync1i1a (122323728): cytoplasmic dynein 1 intermediate chain 1 isoform X1 [K10415]
* dync1i2a (122332317): dynein, cytoplasmic 1, intermediate chain 2a isoform X1 [K10415]
* dync1i2b (122347399): dynein, cytoplasmic 1, intermediate chain 2a isoform X1 [K10415]
* dync1i1 (122360539): cytoplasmic dynein 1 intermediate chain 1 isoform X1 [K10415]
* dync1li1 (122323610): cytoplasmic dynein 1 light intermediate chain 1 isoform X1 [K10416]
* dync1li2 (122348262): cytoplasmic dynein 1 light intermediate chain 2 isoform X1 [K10416]
* dync2li1 (122356570): cytoplasmic dynein 2 light intermediate chain 1 [K10417]
* dynll2b (122326174): dynein, light chain, LC8-type 2b [K10418]
* 122350053: dynein light chain 1, cytoplasmic-like [K10418]
* 122350758: dynein light chain 1, cytoplasmic-like [K10418]
* dynll2a (122358958): dynein, light chain, LC8-type 2a [K10418]
* dynlrb2 (122330470): dynein light chain roadblock-type 2 isoform X1 [K10419]
* 122332693: dynein light chain roadblock-type 1-like [K10419]
* dynlrb1 (122353744): LOW QUALITY PROTEIN: dynein light chain roadblock-type 1 [K10419]
* 122354476: dynein light chain roadblock-type 1-like [K10419]
* dynlt1b (122333256): dynein light chain Tctex-type 1 [K10420]
* dynlt3 (122354014): dynein light chain Tctex-type 3 [K10420]
* 122361795: dynein light chain Tctex-type 1-like isoform X1 [K10420]
* dctn2 (122334342): LOW QUALITY PROTEIN: dynactin subunit 2 [K10424]
* dctn3 (122360241): dynactin subunit 3 [K10425]
* dctn4 (122357295): dynactin subunit 4 isoform X1 [K10426]
* dctn5 (122339569): dynactin subunit 5 [K10427]
* dctn6 (122348871): dynactin subunit 6 [K10428]
* dnai2b (122355304): dynein axonemal intermediate chain 2 [K11143]
* dnai2a (122355636): dynein, axonemal, intermediate chain 2a isoform X1 [K11143]
* cenpe (122351392): centromere-associated protein E isoform X1 [K11498]
* tnnc2.1 (122329008): troponin C, skeletal muscle [K12042]
* tnnc2.2 (122329009): troponin C, skeletal muscle [K12042]
* tnni2a.1 (122330552): troponin I, fast skeletal muscle [K12043]
* tnni2a.2 (122330553): troponin I, fast skeletal muscle [K12043]
* 122330555: troponin I, fast skeletal muscle [K12043]
* 122330556: troponin I, fast skeletal muscle [K12043]
* tnni2b.2 (122347871): troponin I, fast skeletal muscle [K12043]
* tnni2b.1 (122348160): troponin I, fast skeletal muscle [K12043]
* tnnt2a (122328890): troponin T, cardiac muscle [K12045]
* tnnt2d (122330764): troponin T, cardiac muscle [K12045]
* tnnt2c (122342479): troponin T, cardiac muscle [K12045]
* tnnt2e (122342872): troponin T, cardiac muscle [K12045]
* tnnt2b (122346571): troponin T, cardiac muscle [K12045]
* tnnt3a (122330364): troponin T, fast skeletal muscle [K12046]
* 122330448: troponin T, fast skeletal muscle [K12046]
* tnnt3b (122347980): troponin T, fast skeletal muscle [K12046]
* acta2 (122355494): actin, aortic smooth muscle [K12313]
* actc2 (122325073): actin, alpha cardiac muscle [K12314]
* actc1a (122325325): actin, alpha cardiac muscle [K12314]
* acte1 (122330538): actin, alpha cardiac muscle [K12314]
* actc1b (122334480): actin, alpha cardiac muscle [K12314]
* acta1a (122343532): actin, alpha cardiac muscle [K12314]
* acta1b (122356351): actin, alpha cardiac muscle [K12314]
* 122346756: myosin X [K12559]
* myo10l1 (122347522): myosin X [K12559]
* myo10l3 (122351676): myosin X [K12559]
* myo10 (122357850): myosin X [K12559]
* zgc:153867 (122328746): myosin light chain 6 [K12751]
* myl6 (122347115): myosin light chain 6 [K12751]
* myl7 (122350447): myosin regulatory light chain 7 [K12754]
* myl9a (122332716): myosin regulatory light chain 9 [K12755]
* myl9b (122346945): myosin regulatory light chain 9 [K12755]
* myl10 (122353148): myosin regulatory light chain 10 [K12756]
* myl12.2 (122324263): myosin regulatory light chain 12 [K12757]
* myl12.1 (122349341): myosin regulatory light chain 12 [K12757]
* mylpfa (122341825): fast skeletal myosin light chain 2 [K12758]
* mylpfb (122355138): fast skeletal myosin light chain 2 [K12758]
* stard9 (122361729): stAR-related lipid transfer protein 9 [K16491]
* hook3 (122345015): protein Hook homolog 3 isoform X1 [K16536]
* actr1b (122352647): actin related protein 1B [K16575]
* actr10 (122325316): actin-related protein 10 [K16576]
* bicdl2 (122345330): BICD family-like cargo adapter 2 isoform X1 [K16756]
* bicdl1 (122351031): BICD family-like cargo adapter 1 isoform X1 [K16756]
* si:ch211-235m3.5 (122358560): LOW QUALITY PROTEIN: BICD family-like cargo adapter 1 [K16756]
* 122359415: BICD family-like cargo adapter 1 [K16756]
* kif23 (122323223): kinesin-like protein KIF23 isoform X1 [K17387]
* myo16 (122351835): myosin XVI [K17481]
* 122329970: myosin-6-like [K17751]
* kif13bb (122324449): kinesin family member 13 [K17914]
* kif13a (122360065): kinesin family member 13 [K17914]
* kif13ba (122361662): kinesin family member 13 [K17914]
* kif14 (122328223): kinesin family member 14 [K17915]
* 122342820: kinesin family member 14 [K17915]
* 122329893: kinesin family member 16B [K17916]
* kif16bb (122356382): kinesin family member 16B [K17916]
* kif25 (122324485): kinesin family member 25 [K18627]
* kif7 (122349569): kinesin family member 7 [K18806]
* kif3b (122328638): LOW QUALITY PROTEIN: kinesin-like protein KIF3B [K20196]
* 122328712: kinesin-like protein KIF3B [K20196]
* 122328943: LOW QUALITY PROTEIN: kinesin-like protein KIF3B [K20196]
* 122324300: kinesin family member 3C [K20197]
* kif3cb (122361509): kinesin family member 3C [K20197]
* kif17 (122354674): kinesin-like protein KIF17 [K20198]
* myo7bb (122328432): myosin VIIb [K21868]
* myo7ba (122346752): myosin VIIb [K21868]
* kif21a (122330778): kinesin family member 21 [K24185]
* 122343277: kinesin family member 21 [K24185]
* kif21b (122354247): kinesin family member 21 [K24185]
* 122345181: myosin heavy chain, fast skeletal muscle-like isoform X1 [K24220]
* 122345653: myosin heavy chain, fast skeletal muscle-like [K24220]
* dnai3 (122332891): dynein axonemal intermediate chain 3 isoform X1 [K24722]
* 122346435: dynein axonemal intermediate chain 4-like [K24723]
* kifap3a (122325147): kinesin-associated protein 3a [K25388]
* kifap3b (122358970): kinesin-associated protein 3b [K25388]
* 122362257: dynein light chain Tctex-type 5 [K25420]
* 122326129: dynein light chain Tctex-type 5 [K25421]
* 122358726: dynein light chain Tctex-type 5 [K25421]
* 122344717: myosin XIX [K25838]
* si:dkey-26i13.8 (122336454): kinesin family member 19 [K26157]
* kif19 (122355447): kinesin family member 19 [K26157]
